Peroxisome - Momordica charantia (bitter melon)
KEGG pathway mcha04146
Organism: Momordica charantia (bitter melon) (Eukaryotes > Plants > Eudicots > Cucumber family)
Genes are placed on KEGG's reference pathway by orthology. The organism may not use every step.
Class: Cellular Processes > Transport and catabolism

Peroxisomes are essential organelles that play a key role in redox signalling and lipid homeostasis. They contribute to many crucial metabolic processes such as fatty acid oxidation, biosynthesis of ether lipids and free radical detoxification. The biogenesis of peroxisomes starts with the early peroxins PEX3, PEX16 and PEX19 and proceeds via several steps. The import of membrane proteins into peroxisomes needs PEX19 for recognition, targeting and insertion via docking at PEX3. Matrix proteins in the cytosol are recognized by peroxisomal targeting signals (PTS) and transported to the docking complex at the peroxisomal membrane. Peroxisomes' deficiencies lead to severe and often fatal inherited peroxisomal disorders (PD). PDs are usually classified in two groups. The first group is disorders of peroxisome biogenesis which include Zellweger syndrome, and the second group is single peroxisomal enzyme deficiencies.

Interactions and regulation (reference wiring, genes placed by orthology):
* PEX7 is linked to PEX5 (relation type not given).
* PEX5 is linked to PEX14 (relation type not given).
* PEX13 is linked to PEX14 (relation type not given).

Genes:
* SSE1 (111020316): peroxisome biogenesis protein 16 isoform X1 [K13335]
* 111007373: peroxisome biogenesis protein 3-2-like [K13336]
* 111021404: peroxisome biogenesis protein 19-2-like [K13337]
* PEX1 (111012578): peroxisome biogenesis protein 1 isoform X1 [K13338; EC 3.6.4.-]
* PEX7 (111012343): peroxisome biogenesis protein 7 [K13341]
* PEX5 (111020388): peroxisome biogenesis protein 5 isoform X1 [K13342]
* PEX14 (111007072): peroxisomal membrane protein PEX14 isoform X1 [K13343]
* PEX13 (111015216): peroxisomal membrane protein 13 [K13344]
* PEX12 (111018219): peroxisome biogenesis protein 12 isoform X1 [K13345]
* PEX10 (111008915): peroxisome biogenesis factor 10 [K13346; EC 2.3.2.27]
* TED3 (111021112): peroxisome biogenesis protein 2 [K06664; EC 2.3.2.27, 2.3.2.36]
* 111009580: peroxisomal membrane protein PMP22 [K13347]
* PMP22 (111012246): peroxisomal membrane protein PMP22 [K13347]
* 111019867: protein sym-1 [K13347]
* 111005169: PXMP2/4 family protein 4 [K13348]
* 111012915: uncharacterized protein LOC111012915 [K13348]
* 111016678: mpv17-like protein 2 [K13348]
* 111016738: protein Mpv17 [K13348]
* 111017770: PXMP2/4 family protein 4-like [K13348]
* 111024221: protein Mpv17 isoform X1 [K13348]
* 111009849: peroxisomal adenine nucleotide carrier 1-like [K13354]
* 111018869: peroxisomal adenine nucleotide carrier 1-like [K13354]
* PXN (111023740): peroxisomal nicotinamide adenine dinucleotide carrier [K13354]
* 111024979: 2-hydroxyacyl-CoA lyase [K12261; EC 4.1.2.63]
* 111019644: phytanoyl-CoA dioxygenase-like [K00477; EC 1.14.11.18]
* 111022332: phytanoyl-CoA dioxygenase-like [K00477; EC 1.14.11.18]
* ACX2 (111008198): acyl-coenzyme [K00232; EC 1.3.3.6]
* 111011101: acyl-coenzyme [K00232; EC 1.3.3.6]
* ACX4 (111015009): acyl-coenzyme [K00232; EC 1.3.3.6]
* ACX1 (111021959): peroxisomal acyl-coenzyme [K00232; EC 1.3.3.6]
* 111009640: 3-ketoacyl-CoA thiolase 2, peroxisomal-like [K07513; EC 2.3.1.16]
* PKT4 (111016117): 3-ketoacyl-CoA thiolase 2, peroxisomal [K07513; EC 2.3.1.16]
* 111025546: 3-ketoacyl-CoA thiolase 2, peroxisomal-like [K07513; EC 2.3.1.16]
* SDRB (111016706): peroxisomal 2,4-dienoyl-CoA reductase [K13237; EC 1.3.1.124]
* DCI1 (111014684): delta(3,5)-Delta(2,4)-dienoyl-CoA isomerase, peroxisomal [K12663; EC 5.3.3.21]
* ABCD1 (111008147): ABC transporter [K25819; EC 7.6.2.4]
* family: member 1 [K25819; EC 7.6.2.4]
* (ALD),: peroxisomal ABC transporter [EC:7.6.2.4]
* LACS8 (111007680): long chain acyl-CoA synthetase 8 [K01897; EC 6.2.1.3]
* 111008230: long chain acyl-CoA synthetase 4-like [K01897; EC 6.2.1.3]
* 111009493: long chain acyl-CoA synthetase 6, peroxisomal-like [K01897; EC 6.2.1.3]
* 111015238: long chain acyl-CoA synthetase 4-like [K01897; EC 6.2.1.3]
* 111016178: probable acyl-activating enzyme 16, chloroplastic [K01897; EC 6.2.1.3]
* LACS2 (111017256): long chain acyl-CoA synthetase 2 isoform X1 [K01897; EC 6.2.1.3]
* LACS9 (111022123): long chain acyl-CoA synthetase 9, chloroplastic [K01897; EC 6.2.1.3]
* 111023830: long chain acyl-CoA synthetase 1 isoform X1 [K01897; EC 6.2.1.3]
* NUDX19 (111013044): nudix hydrolase 19, chloroplastic [K03426; EC 3.6.1.22]
* 111014483: nudix hydrolase 19, chloroplastic-like [K03426; EC 3.6.1.22]
* 111012671: malonyl-CoA decarboxylase, mitochondrial isoform X1 [K01578; EC 4.1.1.9]
* 111020507: alcohol-forming fatty acyl-CoA reductase-like isoform X1 [K13356; EC 1.2.1.84]
* 111020641: fatty acyl-CoA reductase 3-like isoform X1 [K13356; EC 1.2.1.84]
* 111020669: fatty acyl-CoA reductase 3-like [K13356; EC 1.2.1.84]
* 111020672: fatty acyl-CoA reductase 3-like [K13356; EC 1.2.1.84]
* MS2 (111023007): fatty acyl-CoA reductase 2 [K13356; EC 1.2.1.84]
* 111011387: mevalonate kinase-like [K00869; EC 2.7.1.36]
* MK (111018832): mevalonate kinase [K00869; EC 2.7.1.36]
* 111020673: serine--glyoxylate aminotransferase-like [K00830; EC 2.6.1.44, 2.6.1.45, 2.6.1.51]
* 111021648: serine--glyoxylate aminotransferase [K00830; EC 2.6.1.44, 2.6.1.45, 2.6.1.51]
* 111006675: isocitrate dehydrogenase [NADP]-like [K00031; EC 1.1.1.42]
* 111014640: isocitrate dehydrogenase [NADP] isoform X1 [K00031; EC 1.1.1.42]
* 111020633: hydroxymethylglutaryl-CoA lyase, mitochondrial [K01640; EC 4.1.3.4]
* 111021337: hydroxymethylglutaryl-CoA lyase, mitochondrial-like [K01640; EC 4.1.3.4]
* 111015780: peroxisomal (S)-2-hydroxy-acid oxidase GLO1 [K11517; EC 1.1.3.15]
* 111016934: peroxisomal (S)-2-hydroxy-acid oxidase GLO4-like isoform X1 [K11517; EC 1.1.3.15]
* HAOX1 (111016982): peroxisomal (S)-2-hydroxy-acid oxidase GLO4-like [K11517; EC 1.1.3.15]
* 111005596: catalase isozyme 1 [K03781; EC 1.11.1.6]
* CSD2 (111011351): superoxide dismutase [Cu-Zn], chloroplastic [K04565; EC 1.15.1.1]
* 111018871: superoxide dismutase [Cu-Zn] 1-like isoform X1 [K04565; EC 1.15.1.1]
* CSD3 (111023148): superoxide dismutase [Cu-Zn] 2 [K04565; EC 1.15.1.1]
* 111025346: superoxide dismutase [Cu-Zn] [K04565; EC 1.15.1.1]
* 111011738: superoxide dismutase [Fe], chloroplastic-like [K04564; EC 1.15.1.1]
* FSD3 (111012008): superoxide dismutase [Fe] 3, chloroplastic isoform X1 [K04564; EC 1.15.1.1]
* 111022009: superoxide dismutase [Mn], mitochondrial-like [K04564; EC 1.15.1.1]
* 111021441: xanthine dehydrogenase 1-like [K00106; EC 1.17.1.4, 1.17.3.2]
* IBR1 (111012595): tropinone reductase-like 3 [K11147; EC 1.1.-.-]
